Organism: Marisediminitalea lipolytica. Proteins placed by automatic annotation (unreviewed entries).

Member: phosphatidylglycerol--prolipoprotein diacylglyceryl transferase (EC 2.5.1.145). Genes: lgt (BFC17_17875, A0A1E8FF04)
  L-cysteinyl-[prolipoprotein] + a 1,2-diacyl-sn-glycero-3-phospho-(1'-sn-glycerol) = an S-1,2-diacyl-sn-glyceryl-L-cysteinyl-[prolipoprotein] + sn-glycerol 1-phosphate + H(+) [RHEA:56712]

Pathway: lipoprotein biosynthesis (diacylglyceryl transfer) (protein modification) in Marisediminitalea lipolytica.
